[NiFe] hydrogenase maturation in Iningainema tapete BLCC-T55

Class: Protein modification. Proteins placed by automatic annotation (unreviewed entries).

Member. Genes: hypF (ICL16_17995, A0A8J7BYC3)
  C-terminal L-cysteinyl-[HypE protein] + carbamoyl phosphate + ATP + H2O = C-terminal S-carboxamide-L-cysteinyl-[HypE protein] + AMP + phosphate + diphosphate + H(+) [RHEA:55636]
